L-serine biosynthesis in Dimorphilus gyrociliatus

Class: Amino-acid biosynthesis. Proteins placed by automatic annotation (unreviewed entries).

Sub-pathway: L-serine from 3-phospho-D-glycerate
Step 1 of 3: phosphoglycerate dehydrogenase (EC 1.1.1.95). Genes: DGYR_LOCUS5310 (A0A7I8VMZ8)
  (2R)-3-phosphoglycerate + NAD(+) = 3-phosphooxypyruvate + NADH + H(+) [RHEA:12641]
Step 2 of 3: phosphoserine transaminase (EC 2.6.1.52). Genes: DGYR_LOCUS2487 (A0A7I8VDR7)
  O-phospho-L-serine + 2-oxoglutarate = 3-phosphooxypyruvate + L-glutamate [RHEA:14329]
  4-(phosphooxy)-L-threonine + 2-oxoglutarate = (R)-3-hydroxy-2-oxo-4-phosphooxybutanoate + L-glutamate [RHEA:16573]

Not placed at a step:
Other members. Genes: DGYR_LOCUS13346 (A0A7I8WD76)
